Organism: Triticum urartu

Inferred computationally, by protein orthology, from the curated rice pathway; names of forms and residue numbers follow that pathway's proteins.

Steps, following the curated links (steps without a link are placed after those that make their inputs):

(1) Phosphoglucomutase
Inputs: G6P
Outputs: G1P
Takes place in: cytosol
Catalyst: TuG1812S0003369300.01, phosphoglucomutase activity (EC 5.4.2.2)
Where:
  G6P = alpha-D-glucose 6-phosphate(2-)
  G1P = alpha-D-glucose 1-phosphate(2-)
Follows, from another pathway: UTP--glucose-1-phosphate uridylyltransferase
Leads to: step 2
Leads on, in another pathway, to: UTP--glucose-1-phosphate uridylyltransferase; alpha-D-glucose 6-phosphate <=> fructose-6-phosphate [cytosol]; ADP-glucose pyrophosphorylase (AGPase)

(2) UTP--glucose-1-phosphate uridylyltransferase
Inputs: G1P + UTP
Outputs: PPi + UDP-Glc
Takes place in: cytosol
Where:
  UDP-Glc = UDP-alpha-D-glucose(2-)

(3) Sucrose-phosphate synthase
Inputs: UDP-Glc + Fru(6)P
Outputs: UDP + sucrose-6-phosphate
Takes place in: cytosol
Catalyst: sucrose-phosphate synthase, sucrose-phosphate synthase activity (EC 2.4.1.14)
Where:
  Fru(6)P = beta-D-fructofuranose 6-phosphate(2-)
  sucrose-6-phosphate = sucrose 6(F)-phosphate
  sucrose-phosphate synthase = any of LOC125542318, LOC125516743, SPS3F
Follows, from another pathway: UTP--glucose-1-phosphate uridylyltransferase
Leads to: step 4

(4) Sucrose-phosphatase
Inputs: H2O + sucrose-6-phosphate
Outputs: Pi + Suc
Takes place in: cytosol
Catalyst: LOC125506719, sucrose-phosphate phosphatase activity (EC 3.1.3.24)
Where:
  Suc = sucrose

(5) Sucrose synthase
Inputs: Fru + UDP-Glc
Outputs: Suc + UDP
Takes place in: cytosol
Catalyst: sucrose synthase, sucrose synthase activity (EC 2.4.1.13)
Where:
  Fru = D-fructose
  sucrose synthase = any of LOC125536293, Homologues of sucrose synthase (LOC_OS04G24430.1), LOC125551720, LOC125508666
  Homologues of sucrose synthase (LOC_OS04G24430.1) = any of LOC125518000, LOC125539442
Follows, from another pathway: UDP-glucose 4-epimerase; UTP--glucose-1-phosphate uridylyltransferase
Leads on, in another pathway, to: UTP--glucose-1-phosphate uridylyltransferase

Genes (10): LOC125506719, LOC125508666, LOC125516743, LOC125518000, LOC125536293, LOC125539442, LOC125542318, LOC125551720, SPS3F, TuG1812S0003369300.01

Pathway: Sucrose biosynthesis
Plant Reactome R-TUR-1119465; GO: sucrose biosynthetic process (GO:0005986)

Part of: Carbohydrate metabolism